Organism: Actinidia chinensis var. chinensis. Proteins placed by automatic annotation (unreviewed entries).

Sub-pathway: (S)-3-hydroxy-3-methylglutaryl-CoA from 3-isovaleryl-CoA
Step 2 of 3: methylcrotonoyl-CoA carboxylase (EC 6.4.1.4). Genes: CEY00_Acc11222 (A0A2R6R1S5)
  3-methylbut-2-enoyl-CoA + hydrogencarbonate + ATP = 3-methyl-(2E)-glutaconyl-CoA + ADP + phosphate + H(+) [RHEA:13589]

Pathway: L-leucine degradation (amino-acid degradation) in Actinidia chinensis var. chinensis.
